A KEGG organism pathway
Organism: Thalassospira lucentensis (Prokaryotes > Bacteria > Alphaproteobacteria > Thalassospira)
Genes are placed on KEGG's reference pathway by orthology. The organism may not use every step.

Interactions and regulation (reference wiring, genes placed by orthology):
  Orthophosphate is linked to the complex of pstB + pstA + pstC + R1T41_05395 [pstS]/R1T41_08380 [pstS] (relation type not given).
  Nitrate/Nitrite/Cyanate is linked to the complex of R1T41_05180 [nrtC] + ntrB + R1T41_05190 [nrtA] (relation type not given).
  Orthophosphoric monoester is linked to the complex of phnC + phnE + phnD (relation type not given).
  4-Amino-5-hydroxymethyl-2-methylpyrimidine/N-Formyl-4-amino-5-aminomethyl-2-methylpyrimidine is linked to the complex of R1T41_16670 [thiZ] + R1T41_16665 [thiX] + R1T41_16660 [thiY] (relation type not given).
  Spermidine/Putrescine is linked to the complex of R1T41_19730 [potA] + R1T41_18190 [potB]/R1T41_19715 [potB] + R1T41_19720 [potC] + R1T41_18175 [potD]/R1T41_19725 [potD] (relation type not given).
  Fe3+ is linked to the complex of R1T41_13240 [afuC]/R1T41_18015 [afuC]/R1T41_21510 [afuC] + R1T41_13235 [afuB]/R1T41_17250 [afuB]/R1T41_21515 [afuB] + R1T41_07070 [afuA] group (R1T41_07070 [afuA], R1T41_13230 [afuA], R1T41_17240 [afuA], R1T41_17245 [afuA], R1T41_21520 [afuA]) (relation type not given).
  Molybdate is linked to the complex of modC + modB + modA (relation type not given).
  L-Amino acid is linked to the complex of R1T41_02055 [aapP]/R1T41_04265 [aapP]/R1T41_17695 [aapP] + R1T41_02050 [aapM]/R1T41_04255 [aapM]/R1T41_17700 [aapM] + R1T41_02045 [aapQ]/R1T41_04250 [aapQ]/R1T41_17705 [aapQ] + R1T41_02040 [aapJ]/R1T41_04260 [aapJ]/R1T41_17710 [aapJ] (relation type not given).
  Putrescine is linked to the complex of R1T41_15805 [potI]/R1T41_18195 [potI] + potA + R1T41_15820 [potF] + R1T41_15810 [potH] (relation type not given).
  L-Arginine/L-Ornithine is linked to the complex of R1T41_18315 [aotP] + R1T41_18310 [aotJ] (relation type not given).
  Maltose/Maltodextrin is linked to ugpC/R1T41_10010 [malK]/R1T41_03380 [msmX] (relation type not given).
  Betaine/Choline/L-Proline is linked to the complex of proV group (proV, choV, R1T41_06315 [proV], R1T41_17200 [proV]) + proW group (proW, choW, R1T41_06320 [proW], R1T41_17205 [proW]) + choX group (choX, proX, R1T41_06325 [proX], R1T41_17230 [proX], R1T41_19685 [proX]) (relation type not given).
  Galactose oligosaccharide/Cyclomaltodextrin/Maltodextrin is linked to ugpC/R1T41_10010 [malK]/R1T41_03380 [msmX] (relation type not given).
  L-Lysine/L-Arginine/L-Ornithine is linked to the complex of R1T41_18305 [putative lysine/arginine/ornithine/histidine/octopine transport system permease protein] + R1T41_18300 [putative lysine/arginine/ornithine/histidine/octopine transport system permease protein] (relation type not given).
  L-Valine/L-Leucine/L-Isoleucine is linked to the complex of R1T41_01590 [livF] group (R1T41_01590 [livF], R1T41_04820 [livF], R1T41_10645 [livF], R1T41_10970 [livF], R1T41_17665 [livF], R1T41_18580 [livF]) + R1T41_10890 [livG] group (R1T41_10890 [livG], R1T41_01595 [livG], R1T41_04845 [livG], R1T41_10650 [livG], R1T41_10965 [livG], R1T41_17670 [livG], R1T41_18585 [livG]) + livM group (livM, R1T41_01600 [livM], R1T41_04830 [livM], R1T41_10655 [livM], R1T41_17655 [livM]) + R1T41_01605 [livH] group (R1T41_01605 [livH], R1T41_03095 [livH], R1T41_04835 [livH], R1T41_10660 [livH], R1T41_10885 [livH], R1T41_10955 [livH], R1T41_17660 [livH], R1T41_18595 [livH]) + R1T41_01610 [livK] group (R1T41_01610 [livK], R1T41_04825 [livK], R1T41_10665 [livK], R1T41_10670 [livK], R1T41_10880 [livK], R1T41_10950 [livK], R1T41_17675 [livK], R1T41_18570 [livK], R1T41_21835 [livK]) (relation type not given).
  Melibiose/Raffinose/Isomaltotriose is linked to the complex of ugpC/R1T41_03380 [msmX] + R1T41_18165 [msmG] + R1T41_18160 [msmF] + R1T41_18155 [msmE] (relation type not given).
  Mannitol/D-Sorbitol is linked to the complex of ugpC/R1T41_10010 [malK]/R1T41_03380 [msmX] + R1T41_10015 [smoG] + R1T41_10020 [smoF] + R1T41_10025 [smoE] (relation type not given).
  D-Methionine is linked to the complex of R1T41_14950 [metN] + R1T41_14955 [metI] + R1T41_14960 [metQ] (relation type not given).
  Urea is linked to the complex of urtE + urtD + urtC + urtB + urtA (relation type not given).
  Sucrose/Maltose/alpha,alpha-Trehalose is linked to ugpC/R1T41_03380 [msmX] (relation type not given).
  Oligopeptide is linked to the complex of R1T41_02500 [oppF] + R1T41_02495 [oppD] + R1T41_02490 [oppC] + oppB + R1T41_02480 [oppA] (relation type not given).
  Dipeptide/Heme/5-Aminolevulinate is linked to the complex of R1T41_11875 [dppF] + dppD + R1T41_11885 [dppC] + R1T41_11890 [dppB] + R1T41_11895 [dppA] (relation type not given).
  alpha,alpha-Trehalose/Maltose is linked to the complex of ugpC/R1T41_10010 [malK] + R1T41_14300 [thuG] + R1T41_14295 [thuF] + R1T41_14290 [thuE] (relation type not given).
  Cellobiose is linked to ugpC/R1T41_03380 [msmX] (relation type not given).
  alpha-1,5-L-Arabinobiose/alpha-1,5-L-Arabinotriose/alpha-1,5-L-Arabinotetraose is linked to ugpC/R1T41_03380 [msmX] (relation type not given).
  Chitobiose is linked to ugpC/R1T41_03380 [msmX] (relation type not given).
  Phospholipid is linked to the complex of R1T41_17690 [mlaF]/R1T41_21290 [mlaF] + R1T41_21285 [mlaE] + R1T41_03530 [mlaC] + mlaD (relation type not given).
  D-Glucose/D-Mannose is linked to the complex of ugpC/R1T41_03380 [msmX] + R1T41_03385 [gtsC]/R1T41_07990 [gtsC]/R1T41_19570 [gtsC] + R1T41_03390 [gtsB]/R1T41_07985 [gtsB]/R1T41_19565 [gtsB] + R1T41_03395 [gtsA]/R1T41_07980 [gtsA]/R1T41_19560 [gtsA] (relation type not given).
  Adenosine/Inosine/Uridine is linked to the complex of R1T41_05880 [bmpA] group (R1T41_05880 [bmpA], R1T41_10340 [bmpA], R1T41_17610 [bmpA], R1T41_17630 [bmpA]) + R1T41_05885 [nupC]/R1T41_10325 [nupC]/R1T41_17625 [nupC] + R1T41_05895 [nupA]/R1T41_10335 [nupA]/R1T41_17615 [nupA] + R1T41_05890 [nupB]/R1T41_10330 [nupB]/R1T41_17620 [nupB] (relation type not given).
  D-Xylose is linked to the complex of R1T41_01285 [xylG] + R1T41_01280 [xylH] + xylF (relation type not given).
  AI-2/D-Ribose/D-Xylose is linked to the complex of R1T41_11080 [rbsA] + R1T41_11085 [rbsC] + R1T41_11090 [rbsB] (relation type not given).
  D-Galactofuranose is linked to the complex of R1T41_20170 [ytfQ] + R1T41_20165 [ytfR] + yjfF/R1T41_20160 [ytfT] (relation type not given).
  D-Fructose is linked to the complex of R1T41_04195 [frcA] + R1T41_04190 [frcC] + R1T41_04185 [frcB] (relation type not given).
  sn-Glycerol 3-phosphate is linked to the complex of R1T41_18215 [ugpC] + ugpE + R1T41_18205 [ugpA] + R1T41_18200 [ugpB] (relation type not given).
  Glycerol is linked to the complex of R1T41_00960 [glpS] + R1T41_00975 [glpQ] + R1T41_00970 [glpP] + R1T41_00985 [glpV] + R1T41_00965 [glpT] (relation type not given).

Genes:
  R1T41_05190: CmpA/NrtA family ABC transporter substrate-binding protein [K15576]
  ntrB (R1T41_05185): nitrate ABC transporter permease [K15577]
  R1T41_05180: ABC transporter ATP-binding protein [K15578; EC 7.3.2.4]
  R1T41_16660: ABC transporter substrate-binding protein [K15598]
  R1T41_16665: ABC transporter permease [K15599]
  R1T41_16670: ABC transporter ATP-binding protein [K15600]
  modA (R1T41_03565): molybdate ABC transporter substrate-binding protein [K02020]
  modB (R1T41_03570): molybdate ABC transporter permease subunit [K02018]
  modC (R1T41_03575): molybdenum ABC transporter ATP-binding protein [K02017; EC 7.3.2.5]
  R1T41_07070: ABC transporter substrate-binding protein [K02012]
  R1T41_13230: ABC transporter substrate-binding protein [K02012]
  R1T41_17240: Fe(3+) ABC transporter substrate-binding protein [K02012]
  R1T41_17245: Fe(3+) ABC transporter substrate-binding protein [K02012]
  R1T41_21520: ABC transporter substrate-binding protein [K02012]
  R1T41_13235: iron ABC transporter permease [K02011]
  R1T41_17250: iron ABC transporter permease [K02011]
  R1T41_21515: iron ABC transporter permease [K02011]
  R1T41_13240: ABC transporter ATP-binding protein [K02010; EC 7.2.2.7]
  R1T41_18015: ABC transporter ATP-binding protein [K02010; EC 7.2.2.7]
  R1T41_21510: ABC transporter ATP-binding protein [K02010; EC 7.2.2.7]
  R1T41_18175: extracellular solute-binding protein [K11069]
  R1T41_19725: extracellular solute-binding protein [K11069]
  R1T41_19720: ABC transporter permease [K11070]
  R1T41_18190: ABC transporter permease [K11071]
  R1T41_19715: ABC transporter permease [K11071]
  R1T41_19730: ABC transporter ATP-binding protein [K11072; EC 7.6.2.11]
  R1T41_15820: polyamine ABC transporter substrate-binding protein [K11073]
  R1T41_15805: ABC transporter permease subunit [K11074]
  R1T41_18195: ABC transporter permease [K11074]
  R1T41_15810: ABC transporter permease subunit [K11075]
  potA (R1T41_15815): polyamine ABC transporter ATP-binding protein [K11076; EC 7.6.2.16]
  choX (R1T41_03075): choline ABC transporter substrate-binding protein [K02002]
  R1T41_06325: ABC transporter substrate-binding protein [K02002]
  proX (R1T41_17210): glycine betaine/L-proline ABC transporter substrate-binding protein ProX [K02002]
  R1T41_17230: ABC transporter substrate-binding protein [K02002]
  R1T41_19685: choline ABC transporter substrate-binding protein [K02002]
  R1T41_06320: proline/glycine betaine ABC transporter permease [K02001]
  R1T41_17205: proline/glycine betaine ABC transporter permease [K02001]
  proW (R1T41_17215): glycine betaine/L-proline ABC transporter permease ProW [K02001]
  choW (R1T41_19690): choline ABC transporter permease subunit [K02001]
  R1T41_06315: glycine betaine/L-proline ABC transporter ATP-binding protein [K02000; EC 7.6.2.9]
  R1T41_17200: glycine betaine/L-proline ABC transporter ATP-binding protein [K02000; EC 7.6.2.9]
  proV (R1T41_17220): glycine betaine/L-proline ABC transporter ATP-binding protein ProV [K02000; EC 7.6.2.9]
  choV (R1T41_19695): choline ABC transporter ATP-binding protein [K02000; EC 7.6.2.9]
  R1T41_10010: ABC transporter ATP-binding protein [K10111; EC 7.5.2.-]
  ugpC (R1T41_14310): sn-glycerol-3-phosphate ABC transporter ATP-binding protein UgpC [K10111; EC 7.5.2.-]
  ugpC (R1T41_18170): sn-glycerol-3-phosphate ABC transporter ATP-binding protein UgpC [K10111; EC 7.5.2.-]
  R1T41_03380: ABC transporter ATP-binding protein [K10112; EC 7.5.2.-]
  ugpC (R1T41_07995): sn-glycerol-3-phosphate ABC transporter ATP-binding protein UgpC [K10112; EC 7.5.2.-]
  ugpC (R1T41_19575): sn-glycerol-3-phosphate ABC transporter ATP-binding protein UgpC [K10112; EC 7.5.2.-]
  R1T41_18155: extracellular solute-binding protein [K10117]
  R1T41_18160: sugar ABC transporter permease [K10118]
  R1T41_18165: carbohydrate ABC transporter permease [K10119]
  R1T41_10025: sugar ABC transporter substrate-binding protein [K10227]
  R1T41_10020: sugar ABC transporter permease [K10228]
  R1T41_10015: carbohydrate ABC transporter permease [K10229]
  R1T41_14290: ABC transporter substrate-binding protein [K10236]
  R1T41_14295: sugar ABC transporter permease [K10237]
  R1T41_14300: carbohydrate ABC transporter permease [K10238]
  chvE (R1T41_21465): multiple monosaccharide ABC transporter substrate-binding protein [K10546]
  mmsB (R1T41_21455): multiple monosaccharide ABC transporter permease [K10547]
  mmsA (R1T41_21460): multiple monosaccharide ABC transporter ATP-binding protein [K10548; EC 7.5.2.-]
  R1T41_03530: ABC transporter substrate-binding protein [K07323]
  mlaD (R1T41_16120): outer membrane lipid asymmetry maintenance protein MlaD [K02067]
  R1T41_21285: ABC transporter permease [K02066]
  R1T41_17690: ATP-binding cassette domain-containing protein [K02065]
  R1T41_21290: ATP-binding cassette domain-containing protein [K02065]
  R1T41_05880: BMP family ABC transporter substrate-binding protein [K07335]
  R1T41_10340: BMP family protein [K07335]
  R1T41_17610: BMP family ABC transporter substrate-binding protein [K07335]
  R1T41_17630: BMP family ABC transporter substrate-binding protein [K07335]
  R1T41_05890: ABC transporter permease [K23535]
  R1T41_10330: ABC transporter permease [K23535]
  R1T41_17620: ABC transporter permease [K23535]
  R1T41_05885: ABC transporter permease [K23536]
  R1T41_10325: ABC transporter permease [K23536]
  R1T41_17625: ABC transporter permease [K23536]
  R1T41_05895: ABC transporter ATP-binding protein [K23537]
  R1T41_10335: ABC transporter ATP-binding protein [K23537]
  R1T41_17615: ABC transporter ATP-binding protein [K23537]
  R1T41_03395: ABC transporter substrate-binding protein [K17315]
  R1T41_07980: ABC transporter substrate-binding protein [K17315]
  R1T41_19560: ABC transporter substrate-binding protein [K17315]
  R1T41_03390: sugar ABC transporter permease [K17316]
  R1T41_07985: sugar ABC transporter permease [K17316]
  R1T41_19565: sugar ABC transporter permease [K17316]
  R1T41_03385: carbohydrate ABC transporter permease [K17317]
  R1T41_07990: carbohydrate ABC transporter permease [K17317]
  R1T41_19570: carbohydrate ABC transporter permease [K17317]
  R1T41_11090: ABC transporter substrate-binding protein [K10439]
  R1T41_11085: ABC transporter permease [K10440]
  R1T41_11080: sugar ABC transporter ATP-binding protein [K10441; EC 7.5.2.7]
  R1T41_20170: ABC transporter substrate-binding protein [K23508]
  yjfF (R1T41_20155): galactofuranose ABC transporter, permease protein YjfF [K23509]
  R1T41_20160: ABC transporter permease [K23509]
  R1T41_20165: sugar ABC transporter ATP-binding protein [K10820; EC 7.5.2.9]
  xylF (R1T41_01275): D-xylose ABC transporter substrate-binding protein [K10543]
  R1T41_01280: sugar ABC transporter permease [K10544]
  R1T41_01285: ATP-binding cassette domain-containing protein [K10545; EC 7.5.2.10]
  R1T41_04185: sugar ABC transporter substrate-binding protein [K10552]
  R1T41_04190: ABC transporter permease [K10553]
  R1T41_04195: ATP-binding cassette domain-containing protein [K10554]
  R1T41_00985: ABC transporter substrate-binding protein [K17321]
  R1T41_00970: sugar ABC transporter permease [K17322]
  R1T41_00975: carbohydrate ABC transporter permease [K17323]
  R1T41_00960: ABC transporter ATP-binding protein [K17324]
  R1T41_00965: ABC transporter ATP-binding protein [K17325]
  R1T41_18200: extracellular solute-binding protein [K05813]
  R1T41_18205: ABC transporter permease subunit [K05814]
  ugpE (R1T41_18210): sn-glycerol-3-phosphate ABC transporter permease UgpE [K05815]
  R1T41_18215: sn-glycerol-3-phosphate import ATP-binding protein UgpC [K05816; EC 7.6.2.10]
  R1T41_05395: PstS family phosphate ABC transporter substrate-binding protein [K02040]
  R1T41_08380: substrate-binding domain-containing protein [K02040]
  pstC (R1T41_05390): phosphate ABC transporter permease subunit PstC [K02037]
  pstA (R1T41_05385): phosphate ABC transporter permease PstA [K02038]
  pstB (R1T41_05380): phosphate ABC transporter ATP-binding protein PstB [K02036; EC 7.3.2.1]
  phnD (R1T41_09440): phosphonate ABC transporter substrate-binding protein [K02044]
  phnD (R1T41_11820): phosphate/phosphite/phosphonate ABC transporter substrate-binding protein [K02044]
  phnE (R1T41_09445): phosphonate ABC transporter, permease protein PhnE [K02042]
  phnE (R1T41_11805): phosphonate ABC transporter, permease protein PhnE [K02042]
  phnE (R1T41_11810): phosphonate ABC transporter, permease protein PhnE [K02042]
  phnC (R1T41_09435): phosphonate ABC transporter ATP-binding protein [K02041; EC 7.3.2.2]
  phnC (R1T41_11815): phosphonate ABC transporter ATP-binding protein [K02041; EC 7.3.2.2]
  R1T41_02040: amino acid ABC transporter substrate-binding protein [K09969]
  R1T41_04260: transporter substrate-binding domain-containing protein [K09969]
  R1T41_17710: amino acid ABC transporter substrate-binding protein [K09969]
  R1T41_02045: ABC transporter permease subunit [K09970]
  R1T41_04250: ABC transporter permease subunit [K09970]
  R1T41_17705: amino acid ABC transporter permease [K09970]
  R1T41_02050: amino acid ABC transporter permease [K09971]
  R1T41_04255: amino acid ABC transporter permease [K09971]
  R1T41_17700: amino acid ABC transporter permease [K09971]
  R1T41_02055: amino acid ABC transporter ATP-binding protein [K09972; EC 7.4.2.1]
  R1T41_04265: amino acid ABC transporter ATP-binding protein [K09972; EC 7.4.2.1]
  R1T41_17695: amino acid ABC transporter ATP-binding protein [K09972; EC 7.4.2.1]
  R1T41_18310: lysine/arginine/ornithine ABC transporter substrate-binding protein [K10022]
  R1T41_18315: ATP-binding cassette domain-containing protein [K10025; EC 7.4.2.1]
  R1T41_18305: ABC transporter permease [K23056]
  R1T41_18300: ABC transporter permease subunit [K23057]
  R1T41_01610: ABC transporter substrate-binding protein [K01999]
  R1T41_04825: ABC transporter substrate-binding protein [K01999]
  R1T41_10665: ABC transporter substrate-binding protein [K01999]
  R1T41_10670: ABC transporter substrate-binding protein [K01999]
  R1T41_10880: ABC transporter substrate-binding protein [K01999]
  R1T41_10950: ABC transporter substrate-binding protein [K01999]
  R1T41_17675: ABC transporter substrate-binding protein [K01999]
  R1T41_18570: branched-chain amino acid ABC transporter substrate-binding protein [K01999]
  R1T41_21835: ABC transporter substrate-binding protein [K01999]
  R1T41_01605: branched-chain amino acid ABC transporter permease [K01997]
  R1T41_03095: branched-chain amino acid ABC transporter permease [K01997]
  R1T41_04835: branched-chain amino acid ABC transporter permease [K01997]
  R1T41_10660: branched-chain amino acid ABC transporter permease [K01997]
  R1T41_10885: branched-chain amino acid ABC transporter permease [K01997]
  R1T41_10955: branched-chain amino acid ABC transporter permease [K01997]
  R1T41_17660: branched-chain amino acid ABC transporter permease [K01997]
  R1T41_18595: branched-chain amino acid ABC transporter permease [K01997]
  R1T41_01600: branched-chain amino acid ABC transporter permease [K01998]
  R1T41_04830: branched-chain amino acid ABC transporter permease [K01998]
  R1T41_10655: branched-chain amino acid ABC transporter permease [K01998]
  R1T41_10890: ATP-binding cassette domain-containing protein [K01995]
  R1T41_17655: branched-chain amino acid ABC transporter permease [K01998]
  livM (R1T41_18590): high-affinity branched-chain amino acid ABC transporter permease LivM [K01998]
  R1T41_01595: ABC transporter ATP-binding protein [K01995]
  R1T41_04845: ABC transporter ATP-binding protein [K01995]
  R1T41_10650: ABC transporter ATP-binding protein [K01995]
  R1T41_10965: ABC transporter ATP-binding protein [K01995]
  R1T41_17670: ABC transporter ATP-binding protein [K01995]
  R1T41_18585: ABC transporter ATP-binding protein [K01995]
  R1T41_01590: ABC transporter ATP-binding protein [K01996]
  R1T41_04820: ABC transporter ATP-binding protein [K01996]
  R1T41_10645: ATP-binding cassette domain-containing protein [K01996]
  R1T41_10970: ABC transporter ATP-binding protein [K01996]
  R1T41_17665: ABC transporter ATP-binding protein [K01996]
  R1T41_18580: ABC transporter ATP-binding protein [K01996]
  R1T41_14960: MetQ/NlpA family ABC transporter substrate-binding protein [K02073]
  R1T41_14955: methionine ABC transporter permease [K02072]
  R1T41_14950: ATP-binding cassette domain-containing protein [K02071]
  urtA (R1T41_05825): urea ABC transporter substrate-binding protein [K11959]
  urtB (R1T41_05820): urea ABC transporter permease subunit UrtB [K11960]
  urtC (R1T41_05815): urea ABC transporter permease subunit UrtC [K11961]
  urtD (R1T41_05810): urea ABC transporter ATP-binding protein UrtD [K11962]
  urtE (R1T41_05805): urea ABC transporter ATP-binding subunit UrtE [K11963]
  R1T41_02480: peptide ABC transporter substrate-binding protein [K15580]
  oppB (R1T41_02485): oligopeptide ABC transporter permease OppB [K15581]
  R1T41_02490: ABC transporter permease subunit [K15582]
  R1T41_02495: ATP-binding cassette domain-containing protein [K15583]
  R1T41_02500: dipeptide ABC transporter ATP-binding protein [K10823]
  R1T41_11895: ABC transporter substrate-binding protein [K12368]
  R1T41_11890: ABC transporter permease subunit [K12369]
  R1T41_11885: ABC transporter permease subunit [K12370]
  dppD (R1T41_11880): dipeptide ABC transporter ATP-binding protein [K12371]
  R1T41_11875: peptide ABC transporter ATP-binding protein [K12372]
  R1T41_06220: extracellular solute-binding protein [K13893]

The pathway described above: ABC transporters - Thalassospira lucentensis
KEGG pathway tlu02010
Class: Environmental Information Processing > Membrane transport
